AMP biosynthesis via salvage pathway in Lophotis ruficrista

Class: Purine metabolism. Proteins placed by automatic annotation (unreviewed entries).

Sub-pathway: AMP from adenosine
Step 1 of 1: adenosine kinase (EC 2.7.1.20). Genes: Adk (LOPRUF_R03119, A0A7K8JGU9)
  adenosine + ATP = AMP + ADP + H(+) [RHEA:20824]
